Organism: Rattus norvegicus (translated from human by orthology)

Regulation collected from pathway and interaction resources:
1. Signalling regulators without a cited paper, each inhibits [this gene product]: Snca [Wang]
2. A0A0G2JSI8 regulates transcription of [this gene product] [HTRIdb; PMID 20610535]
3. Phosphorylation at Tyr439 by Src [PhosphoSite]
4. Binding partners, no direction known: A0A023IKC9 [Macrophage, Wang; PMID 15653075]; A0A8I5ZNE7 [HINT, Macrophage, Wang; PMID 26496610, 30479383, 33961781, 35271311, 9476896]; A0A8I6A8J5 [HINT, Wang; PMID 19615732, 26496610, 27791164, 29636472, 30479383, 32783951, 35477760]; A0A8I6ADL0 [Macrophage, Wang; PMID 9476896]; A6JUD4 [HINT, HPRD, HuRI, IntAct, Macrophage, SPIKE, Wang; PMID 10625621, 19490896, 22901813, 26496610, 30217970, 33961781, 25416956, 31515488, 32296183, 9476896, 16189514]; A6JWF9 [HINT, Macrophage, Wang; PMID 19490896, 26496610, 28292943, 30479383, 33961781, 35271311, 35477760, 9476896]; A6K5A1 [HINT, HPRD, IntAct, Macrophage, SPIKE, Wang; PMID 10625621, 11361004, 19490896, 22901813, 26496610, 27342858, 27428775, 27791164, 28292943, 28541292, 28689658, 29636472, 30217970, 30479383, 32783951, 33961781, 35271311, 35477760, 35858375, 9476896, 16189514]; A6KDZ6 [HINT, IntAct, Macrophage, Wang; PMID 19490896, 26496610, 27342858, 27428775, 27791164, 28541292, 29636472, 30479383, 32783951, 35271311, 35477760, 35858375, 9476896]; Adrm1 [HINT, Wang; PMID 26496610, 33961781]; Atxn7 [HPRD, Lit-BM-17, SPIKE; PMID 11734547, 16713569]; Fkbp8 [HINT, InnateDB, Lit-BM-17; PMID 17573772, 19546213]; Psma1 [HINT, Macrophage, Wang; PMID 19490896, 28292943, 35271311, 15653075, 9620878, 9741626]; Psma2 [Macrophage, Wang; PMID 15653075, 9620878, 9741626]; Psma3 [Macrophage, Wang; PMID 15653075, 9620878, 9741626]; Psma4 [HINT, Macrophage, Wang; PMID 27342858, 27428775, 27791164, 28292943, 28541292, 29636472, 30479383, 32783951, 35271311, 35477760, 35858375, 15653075, 9620878, 9741626]; Psma5 [HINT, Macrophage, Wang; PMID 30479383, 35271311, 35477760, 15653075, 9620878, 9741626]; Psma7 [HINT, HPRD, Macrophage, Wang; PMID 11361004, 27342858, 27428775, 27791164, 28292943, 28541292, 29636472, 30479383, 32783951, 35477760, 35858375, 15653075, 9620878, 9741626]; Psmb1 [Macrophage, Wang; PMID 9620878, 9741626]; Psmb2 [HINT, Macrophage, Wang; PMID 35271311, 35858375, 9620878, 9741626]; Psmb3 [HINT, Macrophage, Wang; PMID 33961781, 35271311, 15653075, 9620878, 9741626]; Psmb4 [Macrophage, Wang; PMID 15653075, 9620878, 9741626]; Psmb5 [Macrophage, Wang; PMID 9620878, 9741626]; Psmb6 [Macrophage, Wang; PMID 15653075, 9620878, 9741626]; Psmb6l1 [Macrophage, Wang; PMID 15653075, 9620878, 9741626]; Psmb7 [Macrophage, Wang; PMID 15653075, 9620878, 9741626]; Psmb8 [Macrophage, Wang; PMID 15653075, 9620878, 9741626]; Psmc3 [HINT, Macrophage, Wang; PMID 26496610, 27342858, 27791164, 29636472, 30479383, 32783951, 33961781, 35271311, 35477760, 9476896]; Psmc4 [HINT, IntAct, Macrophage, SPIKE, Wang; PMID 17353931, 19490896, 26496610, 27342858, 27428775, 27791164, 28292943, 28541292, 29636472, 30479383, 32783951, 33961781, 35271311, 35477760, 35858375, 9476896, 17145710]; Psmc5 [HINT, Macrophage, Wang; PMID 11361004, 19490896, 26496610, 27342858, 27428775, 27791164, 28292943, 28541292, 28689658, 29636472, 30479383, 32783951, 33961781, 35271311, 35477760, 35858375, 9476896]; Psmd10 [HINT, IntAct, SPIKE, Wang; PMID 17353931, 19490896, 26496610, 33961781, 17145710]
5. Binding partners, no direction known: Psmd11 [HINT, Macrophage, Wang; PMID 26496610, 35271311, 9476896]; Psmd12 [HINT, Wang; PMID 26496610, 33961781, 35271311]; Psmd13 [HINT, IntAct, Macrophage, SPIKE, Wang; PMID 17353931, 26496610, 33961781, 35271311, 9476896]; Psmd2 [HINT, HPRD, HuRI, IntAct, Macrophage, SPIKE, Wang; PMID 10625621, 19490896, 22901813, 26496610, 27428775, 27791164, 28292943, 28689658, 29636472, 30217970, 30479383, 32783951, 33961781, 35271311, 35477760, 35858375, 16189514, 19060904, 25416956, 32296183, 9476896]; Psmd4 [HINT, IntAct, Macrophage, SPIKE, Wang; PMID 16990800, 26496610, 33961781, 35271311, 9476896]; Psmd6 [HINT, IntAct, Macrophage, SPIKE, Wang; PMID 17353931, 26496610, 27428775, 27791164, 28292943, 28541292, 29636472, 30479383, 32783951, 33961781, 35271311, 35477760, 9476896, 17145710]; Psmd7 [HINT, HPRD, Macrophage, SPIKE, Wang; PMID 19615732, 26496610, 33961781, 35271311, 6188845, 9476896, 16189514]; Psmd8 [Macrophage, Wang; PMID 9476896]; Traf6 [CancerCellMap, HINT, HPRD, InnateDB, NetPath, SPIKE, Wang; PMID 14743216, 17353931, 17145710]; Uchl5 [HINT, Wang; PMID 18922472, 19490896, 19615732, 26496610, 33961781]; Vcp [HPRD, IntAct; PMID 9452483, 32814053]

Target: Psmc1
Identifier: P62193
Protein name: 26S proteasome regulatory subunit 4